Protoheme biosynthesis in Jannaschia seosinensis

Class: Porphyrin-containing compound metabolism. Proteins placed by automatic annotation (unreviewed entries).

Sub-pathway: protoheme from protoporphyrin-IX
Step 1 of 1: protoporphyrin ferrochelatase (EC 4.98.1.1); coproporphyrin ferrochelatase (EC 4.99.1.9). Genes: hemH (JSE7799_00630, A0A0M7B6U3)
  heme b + 2 H(+) = protoporphyrin IX + Fe(2+) [RHEA:22584]
  Fe-coproporphyrin III + 2 H(+) = coproporphyrin III + Fe(2+) [RHEA:49572]
